Streptomyces gobiensis 1_25

Carbohydrate-active enzymes of this genome, by CAZy family (locus or protein name [GenBank protein]).
Taxonomy ID: 2875706
Lineage: cellular organisms; Bacteria; Bacillati; Actinomycetota; Actinomycetes; Kitasatosporales; Streptomycetaceae; Streptomyces
Glycoside Hydrolases (GH) in 62 proteins; GlycosylTransferases (GT) in 55 proteins; Polysaccharide Lyases (PL) in 1 proteins; Carbohydrate Esterases (CE) in 5 proteins; Auxiliary Activitys (AA) in 3 proteins; Carbohydrate-Binding Modules (CBM) in 18 proteins

GH1
  test1122_07380 [UGY91563.1]
GH3
  test1122_18755 [UGY93558.1]
  test1122_10835 [UGY95103.1]
GH4
  test1122_06685 [UGY91435.1]
GH5
  test1122_21230 [UGY93984.1]
  test1122_18915 [UGY93585.1]
  test1122_24885 [UGY94648.1]
  test1122_03885 [UGY90949.1]
  test1122_04470 [UGY91048.1]
GH6
  test1122_19515 [UGY93688.1]
  test1122_07560 [UGY91592.1]
  test1122_03895 [UGY90951.1]
GH13
  test1122_12655 [UGY92483.1]
  test1122_19620 (TreS) [UGY93706.1]
  test1122_22465 (TreY) [UGY94217.1]
  test1122_19625 [UGY93707.1]
  test1122_04500 [UGY91053.1]
  test1122_04490 [UGY91052.1]
GH13+CBM41+CBM41+CBM48+GH13
  test1122_04485 (PulA) [UGY91051.1]
GH15
  test1122_23890 [UGY94471.1]
  test1122_01980 [UGY90612.1]
  test1122_08880 [UGY91821.1]
  test1122_09935 [UGY92009.1]
GH16
  test1122_01990 [UGY90613.1]
GH18
  test1122_17640 [UGY95198.1]
GH18+CBM5
  test1122_04765 [UGY91102.1]
GH20
  test1122_17045 [UGY93254.1]
  test1122_08095 [UGY91689.1]
GH23
  test1122_14835 [UGY92854.1]
GH31
  test1122_25690 [UGY94793.1]
GH38
  test1122_21240 [UGY93986.1]
GH39
  test1122_01735 [UGY90571.1]
GH63
  test1122_06095 [UGY91331.1]
GH65
  test1122_11430 [UGY92282.1]
GH77
  test1122_06715 (MalQ) [UGY91440.1]
GH84+CBM32
  test1122_06705 [UGY91438.1]
GH85
  test1122_21235 [UGY93985.1]
GH109
  test1122_24995 [UGY94669.1]
GH114
  test1122_12635 [UGY95131.1]
GH135
  test1122_12630 [UGY92480.1]
GH176
  test1122_21465 [UGY94028.1]
  test1122_06100 [UGY91332.1]
GH178
  test1122_04910 [UGY91128.1]
GH184
  test1122_18265 [UGY93475.1]
GHnc
  test1122_17965 [UGY93416.1]
  test1122_18435 [UGY93505.1]
  test1122_03045 [UGY94987.1]
  test1122_12475 [UGY95129.1]
  test1122_02130 [UGY90635.1]
  test1122_01525 [UGY90534.1]
  test1122_03625 [UGY90902.1]
GHnc+CBM50
  test1122_24400 [UGY94560.1]
  test1122_01885 [UGY90596.1]
  test1122_01880 [UGY90595.1]
  test1122_06085 [UGY91329.1]
  test1122_08855 [UGY91818.1]
GT1
  test1122_15610 [UGY92996.1]
  test1122_15700 [UGY93013.1]
  test1122_12360 (MgT) [UGY92435.1]
  test1122_26385 [UGY94918.1]
  test1122_05295 [UGY91189.1]
GT2
  test1122_17150 [UGY93271.1]
  test1122_19505 [UGY93686.1]
  test1122_17365 (fragment) [UGY93309.1]
  test1122_24800 [UGY94632.1]
  test1122_00315 [UGY90319.1]
  test1122_01715 [UGY90568.1]
  test1122_05535 [UGY91230.1]
  test1122_03910 [UGY90954.1]
  test1122_07635 [UGY91605.1]
  test1122_07595 [UGY91598.1]
  test1122_07590 [UGY91597.1]
  test1122_08940 [UGY91832.1]
  test1122_08345 [UGY91731.1]
  test1122_07530 [UGY91586.1]
  test1122_08600 [UGY91773.1]
  test1122_08335 [UGY91729.1]
  test1122_08315 [UGY91726.1]
GT4
  test1122_13990 [UGY92721.1]
  test1122_10690 (MshA) [UGY92149.1]
  test1122_12620 (PelF) [UGY92478.1]
  test1122_18420 [UGY93502.1]
  test1122_03735 [UGY95002.1]
  test1122_02000 [UGY94971.1]
  test1122_01540 [UGY90537.1]
  test1122_00790 [UGY90409.1]
  test1122_01565 [UGY90539.1]
  test1122_05395 [UGY91208.1]
  test1122_08340 [UGY91730.1]
  test1122_04920 [UGY91130.1]
  test1122_07615 [UGY91602.1]
GT9
  test1122_07625 [UGY95059.1]
  test1122_07600 [UGY91599.1]
GT20
  test1122_10480 [UGY92109.1]
GT28
  test1122_03475 (MurG) [UGY90873.1]
GT35
  test1122_19630 (GlgP) [UGY93708.1]
GT39
  test1122_09120 [UGY91866.1]
GT51
  test1122_12910 [UGY92530.1]
  test1122_11935 [UGY92367.1]
  test1122_07685 [UGY91615.1]
GT81
  test1122_10475 [UGY92108.1]
GT83
  test1122_14385 (fragment) [UGY92786.1]
GT87+GT87
  test1122_04995 [UGY95019.1]
GT119
  test1122_03480 (FtsW) [UGY90874.1]
  test1122_06520 [UGY91408.1]
  test1122_13285 [UGY92598.1]
GT121
  test1122_01555 [UGY94963.1]
GTnc
  test1122_24200 [UGY94524.1]
  test1122_01720 [UGY90569.1]
  test1122_08540 [UGY91762.1]
  test1122_07620 [UGY91603.1]
PL8
  test1122_22970 [UGY94307.1]
CE4
  test1122_04100 [UGY90988.1]
CE5
  test1122_07825 [UGY91640.1]
CE9
  test1122_10530 (NagA) [UGY92119.1]
CE14
  test1122_17590 (McA) [UGY93348.1]
  test1122_18225 (MshB) [UGY93467.1]
AA10
  test1122_16900 [UGY93228.1]
  test1122_22860 [UGY94288.1]
  test1122_01780 [UGY90578.1]
CBM2+GH18
  test1122_19380 [UGY95230.1]
CBM6+GH3
  test1122_26260 [UGY94896.1]
CBM13
  test1122_13840 [UGY92693.1]
CBM35
  test1122_10515 [UGY92116.1]
CBM48+GH13
  test1122_22480 (TreZ) [UGY94220.1]
  test1122_22485 (GlgX) [UGY94221.1]
  test1122_19710 (GlgX) [UGY93723.1]
  test1122_19610 (GlgB) (fragment) [UGY95234.1]
CBM50
  test1122_14790 [UGY92845.1]